EMBL GEMs Sphingomonas rubra CGMCC 1 9113: Lipids
Organism: Sphingomonas rubra CGMCC 1 9113
5 reactions and 2 genes.
The model file names no subsystems; reactions are grouped by the subsystem or pathway that their identifiers have in BiGG, VMH, KEGG or MetaCyc, so a group may be only a fragment of its pathway.

1. Acetyl CoA C acyltransferase  decanoyl CoA (ACACT5r_1), EC 2.3.1.16
   Acetyl-CoA + Decanoyl CoA <=> 3-Oxododecanoyl-CoA + Coenzyme A  (cytosol)

2. Acetyl CoA C acyltransferase  dodecanoyl CoA (ACACT6r_1)
   Acetyl-CoA + Dodecanoyl CoA n C120CoA <=> 3-Oxotetradecanoyl-CoA + Coenzyme A  (cytosol)

3. Acyl CoA dehydrogenase  2 methylbutnoyl CoA (ACOAD20), EC 1.3.99.2
   O2 + 2 2-Methylbutanoyl-CoA => 2 H2O + 2 Trans-2-Methylbut-2-enoyl-CoA  (cytosol)
   Genes: WP_093333811.1

4. Acyl CoA dehydrogenase  decanoyl CoA (ACOAD4_1), EC 1.1.1, 1.3.99.3
   Nicotinamide adenine dinucleotide + Decanoyl CoA <=> Trans-Dec-2-enoyl-CoA + H+ + Nicotinamide adenine dinucleotide - reduced  (cytosol)
   Genes: WP_093333811.1 or WP_093334069.1

5. Acyl CoA dehydrogenase  dodecanoyl CoA (ACOAD5_1)
   Nicotinamide adenine dinucleotide + Dodecanoyl CoA n C120CoA <=> H+ + Nicotinamide adenine dinucleotide - reduced + Trans Dodec 2 enoyl CoA  (cytosol)
   Genes: WP_093333811.1 or WP_093334069.1